Organism: Neoehrlichia mikurensis, genome GCF_024299005.1 (Alphaproteobacteria); 1 of 24 orthologous groups of one pathway present.

- CobT2, Cobalamin biosynthesis cobaltochelatase CobT subunit (COG4547; EC 6.6.1.2): LUA81_RS00080 (WP_254815626.1, 1267 aa)
Not found in this genome: CysG (COG0007), CobF (COG2243), CobJ (COG1010), CobM (COG2875), CobK (COG2099), CobL (COG2241), CobL (COG2242), CobH (COG2082), CobB (COG1797), CobN (COG1429), BtuR (COG2109), PduO (COG2096), CobQ (COG1492), CbiB (COG1270), CobY (COG2266), CobU (COG2087), CobS (COG0368), CbiK (COG4822), SirB (COG2138), CbiG (COG2073), CbiD (COG1903), CobT (COG2038), CbiZ (COG1865)

Pathway or system: Cobalamine/B12 biosynthesis.
